A KEGG organism pathway
Organism: Mesomycoplasma flocculare (Prokaryotes > Bacteria > Mycoplasmatota > Mesomycoplasma)
Genes are placed on KEGG's reference pathway by orthology. The organism may not use every step.

## Genes
- dnaB (MYF_03090): replicative DNA helicase [K02314; EC 5.6.2.3]
- dnaG (MYF_00270): DNA primase [K02316; EC 2.7.7.101]
- dnaE (MYF_02805): DNA polymerase III subunit alpha [K02337; EC 2.7.7.7]
- dnaN (MYF_00010): DNA polymerase III subunit beta [K02338; EC 2.7.7.7]
- holA (MYF_01430): DNA polymerase III subunit delta [K02340; EC 2.7.7.7]
- holB (MYF_01875): DNA polymerase III subunit delta' [K02341; EC 2.7.7.7]
- dnaX (MYF_01855): DNA polymerase III subunit gamma/tau [K02343; EC 2.7.7.7]
- ssb (MYF_01315): single-strand DNA-binding protein [K03111]
- MYF_01355: replication initiation and membrane attachment protein [K03346]
- ruvA (MYF_02070): holliday junction DNA helicase RuvA [K03550]
- ruvB (MYF_02065): holliday junction DNA helicase RuvB [K03551; EC 5.6.2.4]
- recA (MYF_00165): recombination protein RecA [K03553]
- recO (MYF_02305): DNA repair protein RecO (recombination protein O) [K03584]
- pcrA (MYF_02080): ATP-dependent DNA helicase UvrD/PcrA/SRS2 [K03657; EC 5.6.2.4]
- recU (MYF_00245): recombination protein U [K03700]
- polC (MYF_00760): DNA polymerase III subunit alpha, Gram-positive type [K03763; EC 2.7.7.7]
- recR (MYF_01865): recombination protein RecR [K06187]

The pathway described above: Homologous recombination - Mesomycoplasma flocculare
KEGG pathway mfq03440
Class: Genetic Information Processing > Replication and repair
